Phytohormone action > salicylic acid > transport
Triticum turgidum, MapMan bin assignment (PLAZA 5.0)

Identifier: 11.8.4
Parent bin: Phytohormone action > salicylic acid
Child terms with annotated genes: Phytohormone action > salicylic acid > transport > salicylic acid transporter (EDS5) (2)

Phytohormone action > salicylic acid > transport > salicylic acid transporter (EDS5) (2):
TRITD6Av1G015760, TRITD6Bv1G022340
